Pathway: Pinene, camphor and geraniol degradation - Mucilaginibacter ginsenosidivorax
KEGG pathway mgk00907
Organism: Mucilaginibacter ginsenosidivorax (Prokaryotes > Bacteria > Bacteroidota > Mucilaginibacter)
Derived from the reference map by orthology, which does not show that the pathway is active here.
Class: Metabolism > Metabolism of terpenoids and polyketides

Reactions
  Geraniol => Geranial. Geraniol + NADP+ <=> Geranial + NADPH + H+ (R03581, EC 1.1.1.183). Catalysed by alcohol/geraniol dehydrogenase (NADP+): FSB76_02015.
  3-Hydroxy-3-(4-methylpent-3-en-1-yl)glutaryl-CoA => 7-Methyl-3-oxo-6-octenoyl-CoA. 3-Hydroxy-3-(4-methylpent-3-en-1-yl)glutaryl-CoA <=> 7-Methyl-3-oxo-6-octenoyl-CoA + Acetate (R08090, EC 4.1.3.4). Catalysed by hydroxymethylglutaryl-CoA lyase: FSB76_04715.
  7-Methyl-3-oxo-6-octenoyl-CoA => 5-Methylhex-4-enoyl-CoA. 7-Methyl-3-oxo-6-octenoyl-CoA + CoA <=> 5-Methylhex-4-enoyl-CoA + Acetyl-CoA (R08091, EC 2.3.1.16). Catalysed by acetyl-CoA acyltransferase: FSB76_27565.
  5-Methyl-3-oxo-4-hexenoyl-CoA => 3-Methylcrotonyl-CoA. 5-Methyl-3-oxo-4-hexenoyl-CoA + CoA <=> 3-Methylcrotonyl-CoA + Acetyl-CoA (R08095, EC 2.3.1.16). Catalysed by acetyl-CoA acyltransferase: FSB76_27565.
  Nerol => cis-Citral. Nerol + NADP+ <=> cis-Citral + NADPH + H+ (R08083, EC 1.1.1.183). Catalysed by alcohol/geraniol dehydrogenase (NADP+): FSB76_02015.
